Organism: Chlamydomonas reinhardtii
Source: MapMan bin assignment (MapMan 3, JGI v5.5)

Genes assigned to this bin (1):
- CHLRE_17g712400v5 (uncharacterized protein)

MapMan bin: development > unspecified;PS > lightreaction > photosystem II > biogenesis
Parent bin: development > unspecified;PS > lightreaction > photosystem II
